nicotine pharmacodynamics pathway
Heterocephalus glaber, Rat Genome Database Pathway Ontology annotations

The pathway of nicotine-target interaction and of the biochemical or physiological responses to drug. Nicotine is an agonist of the nicotinic acetylcholine receptors and exerts stimulatory roles. It is also responsible for tobacco dependence.  Prolonged exposure and high levels of nicotine can have toxic effects. Genetic variations can cause differences in the response of the organism to the drug.

Identifier: PW:0001450
Parent terms: is a nicotine drug pathway
Evidence codes: ISO sequence orthology

Genes annotated directly: ISO from SMPDB (30):
- LOC101721060 (sodium/potassium-transporting ATPase subunit alpha-4)
- Kcnip2 (potassium voltage-gated channel interacting protein 2)
- Grin3a (glutamate ionotropic receptor NMDA type subunit 3A)
- Pcsk2 (proprotein convertase subtilisin/kexin type 2)
- Fxyd2 (FXYD domain containing ion transport regulator 2)
- Atp1b3 (ATPase Na+/K+ transporting subunit beta 3)
- Chrna3 (cholinergic receptor nicotinic alpha 3 subunit)
- Atp1b4 (ATPase Na+/K+ transporting family member beta 4)
- Grin2a (glutamate ionotropic receptor NMDA type subunit 2A)
- Atp1a1 (ATPase Na+/K+ transporting subunit alpha 1)
- Cacna1a (calcium voltage-gated channel subunit alpha1 A)
- Pomc (proopiomelanocortin)
- Oprm1 (opioid receptor mu 1)
- Scn1b (sodium voltage-gated channel beta subunit 1)
- Atp1b2 (ATPase Na+/K+ transporting subunit beta 2)
- Chrna4 (cholinergic receptor nicotinic alpha 4 subunit)
- Grin1 (glutamate ionotropic receptor NMDA type subunit 1)
- Slc6a3 (solute carrier family 6 member 3)
- Htr1a (5-hydroxytryptamine receptor 1A)
- Cacnb1 (calcium voltage-gated channel auxiliary subunit beta 1)
- Scn10a (sodium voltage-gated channel alpha subunit 10)
- Kcnd2 (potassium voltage-gated channel subfamily D member 2)
- Chrnb2 (cholinergic receptor nicotinic beta 2 subunit)
- Slc6a4 (solute carrier family 6 member 4)
- Slc6a2 (solute carrier family 6 member 2)
- Cacna2d2 (calcium voltage-gated channel auxiliary subunit alpha2delta 2)
- Adra1a (adrenoceptor alpha 1A)
- Drd1 (dopamine receptor D1)
- Atp1a3 (ATPase Na+/K+ transporting subunit alpha 3)
- Atp1b1 (ATPase Na+/K+ transporting subunit beta 1)
